Carbapenem biosynthesis - Pseudomonas marincola
KEGG pathway pmao00332
Organism: Pseudomonas marincola (Prokaryotes > Bacteria > other Gammaproteobacteria > Pseudomonas)
Genes are placed on KEGG's reference pathway by orthology. The organism may not use every step.
Only part of this genome's gene assignments is listed here.
Class: Metabolism > Biosynthesis of other secondary metabolites

## Reactions
- L-Glutamate => L-Glutamyl 5-phosphate. ATP + L-Glutamate <=> ADP + L-Glutamyl 5-phosphate (R00239, EC 2.7.2.11). Catalysed by glutamate 5-kinase: proB (PMYSY11_3842).
- L-Glutamyl 5-phosphate => L-Glutamate 5-semialdehyde. L-Glutamate 5-semialdehyde + Orthophosphate + NADP+ <=> L-Glutamyl 5-phosphate + NADPH + H+ (R03313, EC 1.2.1.41). Catalysed by glutamate-5-semialdehyde dehydrogenase: PMYSY11_1783, proA (PMYSY11_3541).
